Target: Lct
Organism: Mus musculus (translated from human by orthology)
Identifier: F8VPT3

Regulation collected from pathway and interaction resources:
Hnf4a (Hepatocyte nuclear factor 4-alpha) acts on Lct [SPIKE; PMID 16301215]
Cdx2 (Homeobox protein CDX-2) induces transcription of Lct [DoRothEA-A, ExTRI, HTRI, HTRIdb, NTNU.Curated, PAZAR, SIGNOR, TFactS, TFe, TRRD, TRRUST, DoRothEA confidence A; PMID 10677375, 12459179, 16301215, 16480684, 17161847, 9148757]
Ar (Androgen receptor) induces transcription of Lct [ExTRI, HTRIdb; PMID 8576035, 20610535]
Gata5 (Transcription factor GATA-5) activates (majority of sources) or inhibits Lct [ExTRI, NTNU.Curated, TFactS, TRRD, DoRothEA confidence D; PMID 12011060, 15178553]
Pou2f1 induces transcription of Lct [DoRothEA-A, GEREDB, HTRI, HTRIdb, TRRUST, DoRothEA confidence A; PMID 16301215, 20960210]
Gata6 (Transcription factor GATA-6) induces transcription of Lct [PAZAR, TFactS; PMID 16301215]
Hnf4a (Hepatocyte nuclear factor 4-alpha) induces transcription of Lct [PAZAR, TFactS; PMID 16301215]
Hoxc11 (Homeobox protein Hox-C11) induces transcription of Lct [DoRothEA-A, ExTRI, GEREDB, GOA, HTRI, HTRIdb, RegNetwork, TRED, TRRUST, DoRothEA confidence A; PMID 9582375]
Transcription factors without a cited paper, each induces transcription of Lct: Foxa1 [TFactS]
Binding partners, no direction known: Creb3 [KEGG]; Nr4a1 [KEGG]; Tas1r3 [KEGG]